Pathway: Mucin type O-glycan biosynthesis - Mycetomoellerius zeteki
KEGG pathway mzt00512
Organism: Mycetomoellerius zeteki (Eukaryotes > Animals > Insects > Hymenoptera)
Projected from a reference pathway through KEGG orthologs, so not all of it need apply to this organism.
Only part of this genome's gene assignments is listed here.
Class: Metabolism > Glycan biosynthesis and metabolism

O-glycans are a class of glycans that modify serine or threonine residues of proteins. Biosynthesis of O-glycans starts from the transfer of N-acetylgalactosamine (GalNAc) to serine or threonine. The first GalNAc may be extended with sugars including galactose, N-acetylglucosamine, fucose, or sialic acid, but not mannose, glucose, or xylose. Depending on the sugars added, there are four common O-glycan core structures, cores 1 through 4, and an additional four, cores 5 though 8. Mucins are highly O-glycosylated glycoproteins ubiquitous in mucous secretions on cell surfaces and in body fluids. Mucin O-glycans can be branched, and many sugars or groups of sugars are antigenic. Important modifications of mucin O-glycans include O-acetylation of sialic acid and O-sulfation of galactose and N-acetylglucosamine.

Reactions:
[Protein]-L-serine + UDP-N-acetyl-D-galactosamine => Tn antigen. UDP-N-acetyl-D-galactosamine + [Protein]-L-serine <=> UDP + Tn antigen (R05907, EC 2.4.1.41). Catalysed by polypeptide N-acetylgalactosaminyltransferase: 108720778, Pgant5 (108720827), Pgant2 (108721404), Pgant9 (108722758), Pgant7 (108723237), 108725881, Pgant35A (108727096), 108730126.
Tn antigen => Thomsen-Friedenreich antigen. UDP-D-galactose + Tn antigen <=> UDP + Thomsen-Friedenreich antigen (R05908, EC 2.4.1.122). Catalysed by glycoprotein-N-acetylgalactosamine 3-beta-galactosyltransferase: C1GalTA (108720400), 108722916.
